Organism: Pantoea latae. Proteins placed by automatic annotation (unreviewed entries).

Member: pyruvate, water dikinase (EC 2.7.9.2). Genes: B2J69_05935 (A0A1V9DMI9)
  pyruvate + ATP + H2O = phosphoenolpyruvate + AMP + phosphate + 2 H(+) [RHEA:11364]
Member: glucose-6-phosphate isomerase (EC 5.3.1.9). Genes: pgi (B2J69_15905, A0A1V9DDK9)
  alpha-D-glucose 6-phosphate = beta-D-fructose 6-phosphate [RHEA:11816]
Member: triose-phosphate isomerase (EC 5.3.1.1). Genes: B2J69_08585 (A0A1V9DLB3), tpiA (B2J69_07330, A0A1V9DM51)
  D-glyceraldehyde 3-phosphate = dihydroxyacetone phosphate [RHEA:18585]
Member: phosphoenolpyruvate carboxykinase (ATP) (EC 4.1.1.49). Genes: pckA (B2J69_03775, A0A1V9DP51), pckA (B2J69_00900, A0A1V9DQN3)
  oxaloacetate + ATP = phosphoenolpyruvate + ADP + CO2 [RHEA:18617]

Pathway: gluconeogenesis (carbohydrate biosynthesis) in Pantoea latae.
